Organism: Solanum pennellii
Source: SpennelliiCyc enzyme list, placed on PMN pathways by enzyme name (computationally predicted pathway/genome database)

Reactions in order:
1. nicotinamide + H2O => ammonium + nicotinate (EC 3.5.1.19)
   enzyme: nicotinamidase, encoded by Sopen01g048380, Sopen03g037650, Sopen10g017560, Sopen01g003460, Sopen10g035550, Sopen11g005460
   follows step 5
2. nicotinate + 5-phospho-α-D-ribose 1-diphosphate + ATP + H2O => β-nicotinate D-ribonucleotide + diphosphate + ADP + phosphate (EC 6.3.4.21)
   enzyme: nicotinate phosphoribosyltransferase, encoded by Sopen02g037850, Sopen03g008560
3. β-nicotinate D-ribonucleotide + ATP + H+ => nicotinate adenine dinucleotide + diphosphate (EC 2.7.7.18)
   enzyme: nicotinate-mononucleotide adenylyltransferase, encoded by Sopen07g033800
4. ATP + nicotinate adenine dinucleotide + L-glutamine + H2O => H+ + L-glutamate + AMP + diphosphate + NAD+ (EC 6.3.5.1)
   enzyme: NAD+ synthetase, glutamine dependent, encoded by Sopen08g031060, Sopen06g027550
5. a [histone]-N6-acetyl-L-lysine + NAD+ + H2O => a [histone]-L-lysine + 2''-O-acetyl-ADP-ribose + nicotinamide (EC 2.3.1.286)
   no enzyme is linked to this step in the database

Genes (11): Sopen01g048380, Sopen03g037650, Sopen10g017560, Sopen01g003460, Sopen10g035550, Sopen11g005460, Sopen02g037850, Sopen03g008560, Sopen07g033800, Sopen08g031060, Sopen06g027550

The pathway described above is: NAD salvage pathway V (PNC V cycle)

Identifier: PWY3O-4107
Synonyms: Preiss-Handler pathway
Pathway class: NAD Biosynthesis
Linked pathways: β-nicotinate D-ribonucleotide -> NAD de novo biosynthesis II (from tryptophan) -> nicotinate riboside salvage pathway I; nicotinamide -> nicotinamide riboside salvage pathway II; NAD+ -> NAD salvage pathway IV (from nicotinamide riboside)
Evidence in the reference record: computational
References: PMID 11884393

Summary (from the reference record of this pathway):
Nicotinamide adenine dinucleotide (NAD) is an essential cofactor for cellular redox reactions and energy metabolism. NAD also has been shown to be an important substrate in a variety of biological processes, including transcriptional regulation, DNA repair, calcium-dependent signaling pathways, calorie-restriction-mediated life-span extension and age-associated diseases [PMID 12736687, 12648681]. NAD appears to affect these processes by regulating the Sir2p family of NAD-dependent deacetylases (Sirtuins) [PMID 12648681]. 

There are a number of pathways for NAD biosynthesis. In yeast and most other organisms, the two major pathways are de novo synthesis of NAD (the de novo pathway) and regeneration of NAD from its nicotinamide degradation products (the NAD salvage pathway) [PMID 12972620, 12648681]. NAD is synthesized de novo from tryptophan via kynurenine [PMID 12972620]. In this pathway tryptophan is converted to nicotinic acid mononucleotide (NAMN) in 6 enzymatic steps (catalyzed by Bna1-2p, and Bna4-7p) and one non-enzymatic step [PMID 12972620]. At NAMN the de novo pathway converges with the NAD salvage pathway and the last two steps to NAD are shared [PMID 12972620, 12648681]. In the yeast NAD salvage pathway, the vitamin precursors nicotinamide and nicotinic acid are converted to NAMN, the point of convergence with the de novo pathway [PMID 12648681]. The steps from nicotinic acid to NAD were elucidated by Preiss and Handler and are sometimes referred to as the Preiss-Handler pathway [PMID 13416279, 13563526]. Yeast can also import extracellular nicotinic acid into the cell by the permease Tna1p and then convert it into NAD via the Preiss-Handler pathway [PMID 12648681].

There are four additional pathways for synthesizing NAD in yeast: two salvage pathways from the vitamin precursor nicotinamide riboside (NR) and two salvage pathways from nicotinic acid riboside (NaR) [PMID 15137942, 17482543, 17914902]. Three of these salvage pathways converge first with the NAD salvage pathway and then with the de novo pathway, while the fourth, the NR salvage pathway I, is independent of both of these pathways. In the NR salvage pathway I, NR is phosphorylated to nicotinamide mononucleotide by the kinase Nrk1p, and then adenylated to NAD by Nma1p or Nma2p [PMID 15137942]. Bacteria such as Haemophilus influenza that lack the enzymes of the de novo and Preiss-Handler pathway can synthesize NAD from NR and nicotinamide mononucleotide as well [PMID 15137942]. Humans also appear to have this NR salvage pathway [PMID 15137942]. Yeast have a second NR salvage pathway (NR salvage pathway II) that is independent of Nrk1p; in NR salvage pathway II NR is split into a ribosyl product and nicotinamide, which is subsequently converted to NAD via enzymes of the NAD salvage pathway and de novo pathway [PMID 17482543]. The initial steps in the two NaR salvage pathways are similar to those of the NR salvage pathways and are catalyzed by the same enzymes; Nrk1p catalyzes the first step in the NR and NaR salvage pathways I and Urh1p and Pnp1p catalyze the first steps of the NR and NaR salvage pathways II [PMID 17914902].
